A KEGG organism pathway
Organism: Azospirillum ramasamyi (Prokaryotes > Bacteria > Alphaproteobacteria > Azospirillum)
The steps and any description are KEGG's general ones. This genome's genes are matched to them by orthology.

## Genes
- DM194_06035: hypothetical protein [K12340]
- DM194_27405: HlyD family type I secretion periplasmic adaptor subunit [K11003]
- DM194_27315: HlyD family type I secretion periplasmic adaptor subunit [K11003]
- DM194_26780: HlyD family type I secretion periplasmic adaptor subunit [K11003]
- DM194_27400: type I secretion system permease/ATPase [K11004]
- DM194_26785: peptidase domain-containing ABC transporter [K11004]
- DM194_27320: peptidase domain-containing ABC transporter [K11004]
- secD (DM194_04370): protein translocase subunit SecD [K12257]
- secF (DM194_04375): protein translocase subunit SecF [K03074]
- DM194_01525: preprotein translocase subunit SecE [K03073]
- DM194_05180: preprotein translocase subunit SecG [K03075]
- DM194_01690: preprotein translocase subunit SecY [K03076]
- yajC (DM194_04365): preprotein translocase subunit YajC [K03210]
- DM194_01305: membrane protein insertase YidC [K03217]
- DM194_00630: preprotein translocase subunit SecA [K03070; EC 7.4.2.8]
- DM194_02600: signal recognition particle-docking protein FtsY [K03110]
- DM194_11750: protein-export chaperone SecB [K03071]
- DM194_01265: signal recognition particle protein [K03106; EC 3.6.5.4]
- DM194_08540: twin-arginine translocase TatA/TatE family subunit [K03116]
- DM194_13155: twin-arginine translocase TatA/TatE family subunit [K03116]
- tatB (DM194_13160): twin-arginine translocase subunit TatB [K03117]
- tatC (DM194_13165): twin-arginine translocase subunit TatC [K03118]
- DM194_03710: type VI secretion system tip protein VgrG [K11904]
- DM194_18200: type VI secretion system tip protein VgrG [K11904]
- DM194_03705: Hcp1 family type VI secretion system effector [K11903]
- tssJ (DM194_03630): type VI secretion system lipoprotein TssJ [K11906]
- icmF (DM194_12520): type VI secretion system membrane subunit TssM [K11891]
- icmF (DM194_03620): type VI secretion system membrane subunit TssM [K11891]
- icmF (DM194_18190): type VI secretion system membrane subunit TssM [K11891]
- DM194_03625: cell envelope biogenesis protein OmpA [K11892]
- DM194_12515: flagellar motor protein MotB [K11892]
- tssL (DM194_18185): type VI secretion system protein TssL [K11892]
- clpV (DM194_03700): type VI secretion system ATPase TssH [K11907]
- tagH (DM194_18215): type VI secretion system-associated FHA domain protein TagH [K11913]

This pathway is Bacterial secretion system - Azospirillum ramasamyi.
KEGG pathway azm03070
Class: Environmental Information Processing > Membrane transport
